Peptidyl-diphthamide biosynthesis in Camellia sinensis var. sinensis

Class: Protein modification. Proteins placed by automatic annotation (unreviewed entries).

Member: diphthine methyl ester synthase (EC 2.1.1.314). Genes: TEA_000755 (A0A4S4DMR7)
  2-[(3S)-amino-3-carboxypropyl]-L-histidyl-[translation elongation factor 2] + 4 S-adenosyl-L-methionine = diphthine methyl ester-[translation elongation factor 2] + 4 S-adenosyl-L-homocysteine + 3 H(+) [RHEA:42652]
Other members. Genes: TEA_025249 (A0A4S4EVH9), TEA_025251 (A0A4V3WQK0)
